# Slc12a6
Organism: Rattus norvegicus (translated from human by orthology)
Evidence: text mining, prediction, high-throughput screens or automatic expansion of pathway diagrams; not curated as such by hand
Identifier: G3V6N7

Text-mined or predicted regulation:
- LOC120101528 acts on Slc12a6 [REACH; PMID 27782176]
- Srm acts on Slc12a6 [REACH; PMID 27782176]
- Transcription factors without a cited paper, each regulates transcription of Slc12a6: A0A8I5ZMQ8, E2f4, Ets1, Fos, Foxa1, Foxp1, Tal1, Tfap2c [PAZAR, DoRothEA confidence D]; A6HJ62, Irf1, Srebf1 [ReMap, DoRothEA confidence D]; Gata3 [HOCOMOCO, JASPAR, PAZAR, DoRothEA confidence C]; Usf2 [ENCODE-proximal]
- Phosphorylation at Thr991 by Stk39 [REACH, RLIMS-P; PMID 27782176]; Slc12a6 [RLIMS-P; PMID 26217182]